Protein biosynthesis > organelle machinery > plastidial ribosome > large ribosomal subunit proteome > component psRPL6
Spirodela polyrhiza, MapMan bin assignment (PLAZA 5.0)

Identifier: 17.7.2.1.6
Parent bin: Protein biosynthesis > organelle machinery > plastidial ribosome > large ribosomal subunit proteome

Genes assigned to this bin (1):
- Spipo7G0016100
